Glycerol degradation via glycerol kinase pathway in Parapedobacter indicus

Class: Polyol metabolism. Proteins placed by automatic annotation (unreviewed entries).

Sub-pathway: sn-glycerol 3-phosphate from glycerol
Step 1 of 1: glycerol kinase (EC 2.7.1.30). Genes: glpK (SAMN05444682_101462, A0A1I3DH85)
  glycerol + ATP = sn-glycerol 3-phosphate + ADP + H(+) [RHEA:21644]
